Pathway: Oxidative phosphorylation - Aneurinibacillus thermoaerophilus
KEGG pathway athe00190
Organism: Aneurinibacillus thermoaerophilus (Prokaryotes > Bacteria > Bacilli > Aneurinibacillus)
Derived from the reference map by orthology, which does not show that the pathway is active here.
Class: Metabolism > Energy metabolism

Reactions:
  Succinate + Quinone => Fumarate + Hydroquinone. Quinone + Succinate <=> Hydroquinone + Fumarate (R02164, EC 1.3.5.1). Catalysed by succinate dehydrogenase flavoprotein subunit: sdhA (K3F53_15095); succinate dehydrogenase iron-sulfur subunit: sdhB (K3F53_15090); succinate dehydrogenase cytochrome b subunit: K3F53_15100.
  Ubiquinone + NADH + H+ => Ubiquinol + NAD+. Ubiquinone + NADH + H+ + 4 H+ <=> Ubiquinol + NAD+ + 4 H+ (R11945, EC 7.1.1.2). Catalysed by NADH-quinone oxidoreductase subunit A: K3F53_17480; NADH-quinone oxidoreductase subunit B: K3F53_17475; NADH-quinone oxidoreductase subunit C: K3F53_17470; NADH-quinone oxidoreductase subunit D: K3F53_17465; NADH-quinone oxidoreductase subunit H: nuoH (K3F53_17460); NADH-quinone oxidoreductase subunit I: nuoI (K3F53_17455); NADH-quinone oxidoreductase subunit J: K3F53_17450; NADH-quinone oxidoreductase subunit K: nuoK (K3F53_17445); NADH-quinone oxidoreductase subunit L: nuoL (K3F53_17440); NADH-quinone oxidoreductase subunit M: K3F53_17435; NADH-quinone oxidoreductase subunit N: nuoN (K3F53_17430).

Other genes on the map:
  K3F53_14875: cbb3-type cytochrome c oxidase subunit I [K00404; EC 7.1.1.9]
  K3F53_15150: cbb3-type cytochrome c oxidase subunit I [K00404; EC 7.1.1.9]
  K3F53_10210: cytochrome ubiquinol oxidase subunit I [K00425; EC 7.1.1.7]
  K3F53_13950: cytochrome ubiquinol oxidase subunit I [K00425; EC 7.1.1.7]
  K3F53_02285: cytochrome d ubiquinol oxidase subunit II [K00426; EC 7.1.1.7]
  K3F53_10215: cytochrome d ubiquinol oxidase subunit II [K00426; EC 7.1.1.7]
  K3F53_13945: cytochrome d ubiquinol oxidase subunit II [K00426; EC 7.1.1.7]
  K3F53_14930: RNA degradosome polyphosphate kinase [K00937; EC 2.7.4.1]
  K3F53_06300: inorganic diphosphatase [K01507; EC 3.6.1.1]
  atpB (K3F53_17525): F-type H+-transporting ATPase subunit a [K02108]
  atpF (K3F53_17515): F-type H+-transporting ATPase subunit b [K02109]
  atpE (K3F53_17520): F-type H+-transporting ATPase subunit c [K02110]
  atpA (K3F53_17505): F0F1 ATP synthase subunit alpha [K02111; EC 7.1.2.2, 7.2.2.1]
  atpD (K3F53_17495): F0F1 ATP synthase subunit beta [K02112; EC 7.1.2.2, 7.2.2.1]
  K3F53_17490: F0F1 ATP synthase subunit epsilon [K02114]
  cyoE (K3F53_07520): heme o synthase [K02257; EC 2.5.1.141]
  cyoE (K3F53_16150): heme o synthase [K02257; EC 2.5.1.141]
  K3F53_16155: COX15/CtaA family protein [K02259; EC 1.17.99.9]
  ctaD (K3F53_16160): cytochrome c oxidase subunit I [K02274; EC 7.1.1.9]
  coxB (K3F53_16165): cytochrome c oxidase subunit II [K02275; EC 7.1.1.9]
  cyoC (K3F53_18385): cytochrome o ubiquinol oxidase subunit III [K02299]
  cyoD (K3F53_18380): cytochrome o ubiquinol oxidase subunit IV [K02300]
  K3F53_18395: COX aromatic rich motif-containing protein [K02826; EC 7.1.1.5]
  qoxB (K3F53_18390): cytochrome aa3 quinol oxidase subunit I [K02827; EC 7.1.1.5]
  K3F53_09370: FAD-dependent oxidoreductase [K03885; EC 1.6.5.9]
  K3F53_15425: NAD(P)/FAD-dependent oxidoreductase [K03885; EC 1.6.5.9]
  K3F53_06665: ubiquinol-cytochrome c reductase iron-sulfur subunit [K03886; EC 7.1.1.8]
  K3F53_06670: cytochrome b6 [K03887; EC 7.1.1.8]
  K3F53_06675: c-type cytochrome [K03888; EC 7.1.1.8]
  ppaX (K3F53_16730): pyrophosphatase PpaX [K06019; EC 3.6.1.1]
  K3F53_18330: HAD-IA family hydrolase [K06019; EC 3.6.1.1]

Modules complete in this genome:
  Cytochrome bc1 complex respiratory unit (M00151)
  F-type ATPase, prokaryotes and chloroplasts (M00157)
